L-histidine biosynthesis in Prosthecochloris vibrioformis

Class: Amino-acid biosynthesis. Proteins placed by automatic annotation (unreviewed entries).

Sub-pathway: L-histidine from 5-phospho-alpha-D-ribose 1-diphosphate
Step 1 of 9: ATP phosphoribosyltransferase (EC 2.4.2.17). Genes: hisG (FGF68_01310, A0A5C4S352)
  1-(5-phospho-beta-D-ribosyl)-ATP + diphosphate = 5-phospho-alpha-D-ribose 1-diphosphate + ATP [RHEA:18473]
Step 3 of 9: phosphoribosyl-AMP cyclohydrolase (EC 3.5.4.19); phosphoribosyl-ATP diphosphatase (EC 3.6.1.31). Genes: hisI (FGF68_06300, A0A5C4S1R1)
  1-(5-phospho-beta-D-ribosyl)-5'-AMP + H2O = 1-(5-phospho-beta-D-ribosyl)-5-[(5-phospho-beta-D-ribosylamino)methylideneamino]imidazole-4-carboxamide [RHEA:20049]
  1-(5-phospho-beta-D-ribosyl)-ATP + H2O = 1-(5-phospho-beta-D-ribosyl)-5'-AMP + diphosphate + H(+) [RHEA:22828]
Step 4 of 9: 1-(5-phosphoribosyl)-5-[(5-phosphoribosylamino)methylideneamino]imidazole-4-carboxamide isomerase (EC 5.3.1.16). Genes: hisA (FGF68_06340, A0A5C4S0F3)
  1-(5-phospho-beta-D-ribosyl)-5-[(5-phospho-beta-D-ribosylamino)methylideneamino]imidazole-4-carboxamide = 5-[(5-phospho-1-deoxy-D-ribulos-1-ylimino)methylamino]-1-(5-phospho-beta-D-ribosyl)imidazole-4-carboxamide [RHEA:15469]
Step 5 of 9: imidazole glycerol-phosphate synthase (EC 4.3.2.10). Genes: hisF (FGF68_03220, A0A5C4S283)
  5-[(5-phospho-1-deoxy-D-ribulos-1-ylimino)methylamino]-1-(5-phospho-beta-D-ribosyl)imidazole-4-carboxamide + L-glutamine = D-erythro-1-(imidazol-4-yl)glycerol 3-phosphate + 5-amino-1-(5-phospho-beta-D-ribosyl)imidazole-4-carboxamide + L-glutamate + H(+) [RHEA:24793]
Step 5 of 9: imidazole glycerol-phosphate synthase (EC 4.3.2.10); glutaminase (EC 3.5.1.2). Genes: hisH (FGF68_06335, A0A5C4S0T5)
  5-[(5-phospho-1-deoxy-D-ribulos-1-ylimino)methylamino]-1-(5-phospho-beta-D-ribosyl)imidazole-4-carboxamide + L-glutamine = D-erythro-1-(imidazol-4-yl)glycerol 3-phosphate + 5-amino-1-(5-phospho-beta-D-ribosyl)imidazole-4-carboxamide + L-glutamate + H(+) [RHEA:24793]
  L-glutamine + H2O = L-glutamate + NH4(+) [RHEA:15889]
Step 6 of 9: imidazoleglycerol-phosphate dehydratase (EC 4.2.1.19). Genes: hisB (FGF68_09140, A0A5C4RY60)
  D-erythro-1-(imidazol-4-yl)glycerol 3-phosphate = 3-(imidazol-4-yl)-2-oxopropyl phosphate + H2O [RHEA:11040]
Step 7 of 9: histidinol-phosphate transaminase (EC 2.6.1.9). Genes: hisC (FGF68_04065, A0A5C4S1Q7)
  L-histidinol phosphate + 2-oxoglutarate = 3-(imidazol-4-yl)-2-oxopropyl phosphate + L-glutamate [RHEA:23744]
Step 8 of 9: histidinol-phosphatase (EC 3.1.3.15). Genes: hisN (FGF68_03515, A0A5C4S1G8)
  L-histidinol phosphate + H2O = L-histidinol + phosphate [RHEA:14465]
Step 9 of 9: histidinol dehydrogenase (EC 1.1.1.23). Genes: hisD (FGF68_08440, A0A5C4RZ48)
  L-histidinol + 2 NAD(+) + H2O = L-histidine + 2 NADH + 3 H(+) [RHEA:20641]
